Organism: Setaria viridis
Source: MapMan bin assignment (PLAZA 5.0)

Genes assigned to this bin (4):
- LOC117848373 (guanosine nucleotide diphosphate dissociation inhibitor 2)
- LOC117850387 (guanosine nucleotide diphosphate dissociation inhibitor 2)
- LOC117842892 (guanosine nucleotide diphosphate dissociation inhibitor 2)
- LOC117839546 (guanosine nucleotide diphosphate dissociation inhibitor At5g09550)

MapMan bin: Vesicle trafficking > post-Golgi trafficking > vesicle tethering > RAB-GTPase membrane association > RAB-GTPase GDP-dissociation inhibitor (RAB-GDI)
Identifier: 22.3.4.4.2
Parent bin: Vesicle trafficking > post-Golgi trafficking > vesicle tethering > RAB-GTPase membrane association
